EMBL GEMs Alysiella crassa DSM 2578: Cysteine Metabolism
Organism: Alysiella crassa DSM 2578
12 reactions and 17 genes.
The model file names no subsystems; reactions are grouped by the subsystem or pathway that their identifiers have in BiGG, VMH, KEGG or MetaCyc, so a group may be only a fragment of its pathway.

- Cys-Gly + H2O -> L-Cysteine + Glycine in the cytosol. Alanyl aminopeptidase (cys-gly) (EC 3.4.13.18), encoded by WP_034293527.1 or WP_034294798.1 or WP_034295898.1 or WP_034295913.1.
- O-Acetyl-L-serine + Reduced thioredoxin + Thiosulfate <-> Acetate + L-Cysteine + H+ + Sulfite + Oxidized thioredoxin in the cytosol. Cysteine synthase  Thiosulfate (EC 2.5.1.47, 2.5.1.49, 4.2.99.8), no gene assigned.
- L-Cysteine + H2O -> Hydrogen sulfide + Ammonium + Pyruvate in the cytosol. Cysteine Desulfhydrase (EC 4.4.1.8), encoded by WP_034291663.1 or WP_034293152.1.
- O-Acetyl-L-serine + Hydrogen sulfide -> Acetate + L-Cysteine + H+ in the cytosol. Cysteine synthase (EC 2.5.1.65), encoded by WP_034290859.1.
- L-Cysteine -> L-Alanine + Sulfur in the cytosol. Cysteine desulfurase, encoded by WP_034293527.1.
- 5 H+ + 3 NADPH + Sulfite -> 3 H2O + Hydrogen sulfide + 3 NADP+ in the cytosol. Sulfite reductase  NADPH2 (EC 1.8.1.2), encoded by WP_034293592.1 and WP_034294240.1.
- ATP + GTP + H2O + Sulfate -> Adenosine 5'-phosphosulfate + GDP + Phosphate + Diphosphate in the cytosol. Sulfate adenyltransferase (EC 2.7.7.4), encoded by WP_034293887.1 or (WP_034293599.1 and WP_034293614.1).
- Adenosine 5'-phosphosulfate + ATP -> ADP + H+ + 3'-Phosphoadenylyl sulfate in the cytosol. Adenylyl-sulfate kinase (EC 2.7.1.25), encoded by WP_051968579.1 or (WP_034293599.1 and WP_034293614.1).
- 3'-Phosphoadenylyl sulfate + Reduced thioredoxin -> 2 H+ + Adenosine 3',5'-bisphosphate + Sulfite + Oxidized thioredoxin in the cytosol. Phosphoadenylyl-sulfate reductase (thioredoxin) (EC 1.8.4.8), encoded by WP_034294148.1.
- H2O + Adenosine 3',5'-bisphosphate -> AMP + Phosphate in the cytosol. 3',5'-bisphosphate nucleotidase (EC 3.1.3.7), no gene assigned.
- Glutaredoxin (reduced) + 3'-Phosphoadenylyl sulfate -> Glutaredoxin (oxidized) + 2 H+ + Adenosine 3',5'-bisphosphate + Sulfite in the cytosol. Phosphoadenylyl-sulfate reductase (glutaredoxin) (EC 1.8.4.8), encoded by WP_034292716.1 or WP_034294643.1.
- Acetyl-CoA + L-Serine <-> O-Acetyl-L-serine + CoA in the cytosol. Serine O-acetyltransferase (EC 2.3.1.30), encoded by WP_034296181.1.